Pathway: Pantothenate and CoA biosynthesis - Ruminococcus torques
KEGG pathway rto00770
Organism: Ruminococcus torques (Prokaryotes > Bacteria > Clostridia > Mediterraneibacter)
Derived from the reference map by orthology, which does not show that the pathway is active here.
Class: Metabolism > Metabolism of cofactors and vitamins

Coenzyme A biosynthesis, pantothenate => CoA (module M00120, complete in this genome)
1) Pantothenate => D-4'-Phosphopantothenate. ATP + Pantothenate <=> ADP + D-4'-Phosphopantothenate (R03018, EC 2.7.1.33). Catalysed by type III pantothenate kinase: RTO_03440.
2) D-4'-Phosphopantothenate => (R)-4'-Phosphopantothenoyl-L-cysteine. CTP + D-4'-Phosphopantothenate + L-Cysteine <=> CMP + Diphosphate + (R)-4'-Phosphopantothenoyl-L-cysteine (R04231, EC 6.3.2.5). Catalysed by phosphopantothenoylcysteine decarboxylase / phosphopantothenate---cysteine ligase: RTO_03430.
3) (R)-4'-Phosphopantothenoyl-L-cysteine => Pantetheine 4'-phosphate. (R)-4'-Phosphopantothenoyl-L-cysteine <=> Pantetheine 4'-phosphate + CO2 (R03269, EC 4.1.1.36). Catalysed by phosphopantothenoylcysteine decarboxylase / phosphopantothenate---cysteine ligase: RTO_03430.
4) Pantetheine 4'-phosphate <=> Dephospho-CoA. ATP + Pantetheine 4'-phosphate <=> Diphosphate + Dephospho-CoA (R03035, EC 2.7.7.3). Catalysed by pantetheine-phosphate adenylyltransferase: RTO_20500.
5) Dephospho-CoA => CoA. ATP + Dephospho-CoA <=> ADP + CoA (R00130, EC 2.7.1.24). Catalysed by dephospho-CoA kinase: RTO_17610.

Pantothenate biosynthesis, valine/L-aspartate => pantothenate (module M00119, partly present)
1) L-Valine <=> 3-Methyl-2-oxobutanoic acid. Reaction R01214. No gene is listed for this step.
2) 3-Methyl-2-oxobutanoic acid => 2-Dehydropantoate. Reaction R01226. No gene is listed for this step.
3) 2-Dehydropantoate <=> (R)-Pantoate. (R)-Pantoate + NADP+ <=> 2-Dehydropantoate + NADPH + H+ (R02472, EC 1.1.1.169). Catalysed by 2-dehydropantoate 2-reductase: RTO_24400.
4) New starting compound: L-Aspartate => beta-Alanine. L-Aspartate <=> beta-Alanine + CO2 (R00489, EC 4.1.1.11). Catalysed by aspartate 1-decarboxylase: RTO_02650.
5) (R)-Pantoate + beta-Alanine => Pantothenate. ATP + (R)-Pantoate + beta-Alanine <=> AMP + Diphosphate + Pantothenate (R02473, EC 6.3.2.1). Catalysed by pantoate--beta-alanine ligase: RTO_02640.

Further reactions
- CoA + Apo-[acyl-carrier protein] => Acyl-carrier protein + Adenosine 3',5'-bisphosphate. CoA + Apo-[acyl-carrier protein] <=> Adenosine 3',5'-bisphosphate + Acyl-carrier protein (R01625, EC 2.7.8.-). Catalysed by 4'-phosphopantetheinyl transferase: RTO_11520, RTO_12290, RTO_29340.
- Pyruvate => (S)-2-Acetolactate. (S)-2-Acetolactate + CO2 <=> 2 Pyruvate (R00226, EC 2.2.1.6). Catalysed by acetolactate synthase I/II/III large subunit: RTO_20070; acetolactate synthase I/III small subunit: RTO_19390, RTO_24080.
- (S)-2-Acetolactate => (R)-2,3-Dihydroxy-3-methylbutanoate. (R)-2,3-Dihydroxy-3-methylbutanoate + NADP+ <=> (S)-2-Acetolactate + NADPH + H+ (R04439, EC 1.1.1.86). Catalysed by ketol-acid reductoisomerase: RTO_19410.
- (R)-2,3-Dihydroxy-3-methylbutanoate => 3-Methyl-2-oxobutanoic acid. (R)-2,3-Dihydroxy-3-methylbutanoate <=> 3-Methyl-2-oxobutanoic acid + H2O (R04441, EC 4.2.1.9). Catalysed by dihydroxy-acid dehydratase: RTO_20060, RTO_10980.
- 5,6-Dihydrouracil => 3-Ureidopropionate. 5,6-Dihydrouracil + H2O <=> 3-Ureidopropionate (R02269, EC 3.5.2.2). Catalysed by dihydropyrimidinase: RTO_03550.
- Pantetheine => Pantetheine 4'-phosphate. ATP + Pantetheine <=> ADP + Pantetheine 4'-phosphate (R02971, EC 2.7.1.33). Catalysed by type III pantothenate kinase: RTO_03440.
- N-((R)-Pantothenoyl)-L-cysteine => (R)-4'-Phosphopantothenoyl-L-cysteine. ATP + N-((R)-Pantothenoyl)-L-cysteine <=> ADP + (R)-4'-Phosphopantothenoyl-L-cysteine (R04391, EC 2.7.1.33). Catalysed by type III pantothenate kinase: RTO_03440.

Modules complete in this genome
- Coenzyme A biosynthesis, pantothenate => CoA (M00120)
